Target: C11orf96
Organism: Homo sapiens
Evidence: text mining, prediction, high-throughput screens or automatic expansion of pathway diagrams; not curated as such by hand
Identifier: Q7Z7L8
Protein name: Uncharacterized protein C11orf96

Text-mined or predicted regulation:
Transcription factors without a cited paper, each regulates transcription of C11orf96: CEBPA, CTCF, FOS, MITF, TFAP2C [PAZAR, DoRothEA confidence D]; EGR1 [ARACNe-GTEx, HOCOMOCO, PAZAR, DoRothEA confidence B]; FOXP2 [ReMap, DoRothEA confidence D]